D-glycero-D-manno-heptose 7-phosphate biosynthesis in Kluyvera genomosp. 2

Class: Carbohydrate biosynthesis. Proteins placed by automatic annotation (unreviewed entries).

Sub-pathway: D-glycero-alpha-D-manno-heptose 7-phosphate and D-glycero-beta-D-manno-heptose 7-phosphate from sedoheptulose 7-phosphate
Step 1 of 1: D-sedoheptulose-7-phosphate isomerase (EC 5.3.1.28). Genes: gmhA (C8256_21870, A0A2T2XWQ3)
  2 D-sedoheptulose 7-phosphate = D-glycero-alpha-D-manno-heptose 7-phosphate + D-glycero-beta-D-manno-heptose 7-phosphate [RHEA:27489]
